Organism: Anaerotignum lactatifermentans DSM 14214. Proteins placed by automatic annotation (unreviewed entries).

Sub-pathway: propanoate from L-threonine
Step 1 of 4: threonine ammonia-lyase (EC 4.3.1.19). Genes: SAMN02745138_03079 (A0A1M6YSW4)
  L-threonine = 2-oxobutanoate + NH4(+) [RHEA:22108]

Pathway: L-threonine degradation via propanoate pathway (amino-acid degradation) in Anaerotignum lactatifermentans DSM 14214.
